Organism: Danio rerio

Inferred computationally, by protein orthology, from the curated human pathway; names of forms and residue numbers follow that pathway's proteins.

Steps, following the curated links (steps without a link are placed after those that make their inputs):

Step 1: SLC11A2 cotransports Fe2+, H+ from extracellular region to cytosol
Inputs: Fe2+ [extracellular region] + H+ [extracellular region]
Outputs: H+ [cytosol] + Fe2+ [cytosol]
Catalyst: slc11a2(1-568) [plasma membrane], iron ion transmembrane transporter activity
References, PMID: 10625641
Follows, from another pathway: Reduction of extracellular Fe3+
Followed by: step 3, step 2

Step 2: Ferroportin mediates iron efflux on macrophages
Inputs: Fe2+ [cytosol]
Outputs: Fe2+ [extracellular region]
Catalyst: SLC40A1:CP:6Cu2+ [plasma membrane], iron ion transmembrane transporter activity
Where:
  SLC40A1:CP:6Cu2+ = complex of slc40a1, 6 Cu2+, CP
References, PMID: 19021540, 15692071

Step 3: NRAMP1 transports divalent metal ions across phagosomal membranes of macrophages
Inputs: H+ [phagocytic vesicle lumen] + Divalent metals transported by NRAMP1 [cytosol]
Outputs: Divalent metals transported by NRAMP1 [phagocytic vesicle lumen] + H+ [cytosol]
Catalyst: slc11a2(1-550) [late endosome membrane], metal cation:proton antiporter activity
Where:
  Divalent metals transported by NRAMP1 = any of Zn2+, Fe2+, Mn2+
References, PMID: 7980580, 11237855, 8537108
Follows, from another pathway: SLC39A1-4 transports Zn2+ from extracellular region to cytosol; ZIP6 and ZIP14 mediate zinc influx into cells; ZIP7 mediates zinc efflux from the endoplasmic reticulum

Step 4: MagT transporters mediate magnesium uptake into cells
Inputs: Mg2+ [extracellular region]
Outputs: Mg2+ [cytosol]
Catalyst: MagT1/2 [plasma membrane], magnesium ion transmembrane transporter activity
Where:
  MagT1/2 = any of slc41a1, slc41a2b
References, PMID: 16984228, 15804357

Step 5: SLC31A1 transports Cu1+ from extracellular region to cytosol
Inputs: Cu1+ [extracellular region]
Outputs: Cu1+ [cytosol]
Catalyst: slc31a1 [plasma membrane], copper ion transmembrane transporter activity
Where:
  Cu1+ = copper(1+)
References, PMID: 9207117, 17211682, 11734551, 40414313

Step 6: SLC30A10 transports Mn2+ from cytosol to extracellular region
Inputs: Ca2+ [extracellular region] + Mn2+ [cytosol]
Outputs: Ca2+ [cytosol] + Mn2+ [extracellular region]
Catalyst: SLC30A10 [plasma membrane], manganese ion transmembrane transporter activity
References, PMID: 25319704, 30755481, 22341971, 22341972

Step 7: SLC40A1:HEPH:6Cu2+ transports Fe2+ from cytosol to extracellular region
Inputs: Fe2+ [cytosol]
Outputs: Fe2+ [extracellular region]
Catalyst: SLC40A1:HEPH:6Cu2+ [plasma membrane], ferrous iron transmembrane transporter activity
Where:
  SLC40A1:HEPH:6Cu2+ = complex of hephl1a, slc40a1, 6 Cu2+
References, PMID: 17486601, 15692071, 19452451
Leads on, in another pathway, to: Oxidation of Fe2+ by hephaestin

Members (sub-pathways included) (26): A0A8M9QL19, LOC100002134, cp, hephl1a, slc11a2, slc24a4b, slc30a10, slc30a1b, slc30a5, slc31a1, slc39a1, slc39a14, slc39a6, slc39a7, slc40a1, slc41a1, slc41a2b, slc8a1b, slc9a1b, slc9a2, slc9a3.2, slc9a5, slc9a6b, slc9a7, slc9a8, sri

Name of the pathway: Metal ion SLC transporters
Reactome R-DRE-425410; GO: metal ion transport (GO:0030001)

Part of: SLC-mediated transmembrane transport
Contains the pathways:
- Zinc transporters
- Sodium/Proton exchangers
- Sodium/Calcium exchangers

References, PMID: 17215883, 12836025, 17439925, 12748861, 14530973, 12845533, 16825786, 18690016, 17374385, 15157936, 16908340, 16720382, 16675045, 19164095, 12734757, 12827356